UMP biosynthesis via salvage pathway in Colwellia chukchiensis

Class: Pyrimidine metabolism. Proteins placed by automatic annotation (unreviewed entries).

Sub-pathway: UMP from uracil
Step 1 of 1: uracil phosphoribosyltransferase (EC 2.4.2.9). Genes: upp (SAMN05216262_1307, A0A1H7TXG9)
  UMP + diphosphate = 5-phospho-alpha-D-ribose 1-diphosphate + uracil [RHEA:13017]

Sub-pathway: UMP from uridine
Step 1 of 1: uridine/cytidine kinase (EC 2.7.1.48). Genes: SAMN05216262_12027 (A0A1H7SR78)
  uridine + ATP = UMP + ADP + H(+) [RHEA:16825]
  cytidine + ATP = CMP + ADP + H(+) [RHEA:24674]
